Organism: Drosophila melanogaster

Inferred computationally, by protein orthology, from the curated human pathway; names of forms and residue numbers follow that pathway's proteins.

Steps, following the curated links (steps without a link are placed after those that make their inputs):

Reaction 1: KAL1 binds HS
Reaction: KAL1 + HS → KAL1:HS
Location: extracellular region
Where:
  HS = heparan sulfate
  KAL1:HS = complex of KAL1, HS
References, PMID: 9730987, 12627230, 19696444, 15324302, 20117945, 16764984

Reaction 2: FGFR1c binds to FGF
Reaction: 2 FGFR1c (btl) [plasma membrane] + 2 bnl(31-206) [extracellular region] + HS [extracellular region] → FGFR1c homodimer bound to FGF [plasma membrane]
Activated by: KAL1:HS [extracellular region] | HS [extracellular region]
Inhibitors (-): FGFR1c:KAL1 [plasma membrane]
Where:
  FGFR1c homodimer bound to FGF = complex of 2 bnl(31-206), FGFR1c homodimer, HS
  FGFR1c homodimer = complex of 2 FGFR1c (btl)
  FGFR1c:KAL1 = complex of KAL1, FGFR1c (btl)
References, PMID: 15863029, 24216509, 16597617, 1556106
Next: step 3

Reaction 3: Autocatalytic phosphorylation of FGFR1c
Reaction: 16 ATP [cytosol] + FGFR1c homodimer bound to FGF [plasma membrane] → Activated FGFR1c homodimer [plasma membrane] + 16 ADP [cytosol]
Catalyst: FGFR1c homodimer bound to FGF [plasma membrane], protein tyrosine kinase activity (EC 2.7.10.2)
Where:
  Activated FGFR1c homodimer = complex of 2 bnl(31-206), 2 p-8Y-FGFR1c (btl), HS
  p-8Y-FGFR1c (btl): with O4'-phospho-L-tyrosine at 463, O4'-phospho-L-tyrosine at 583, O4'-phospho-L-tyrosine at 585, O4'-phospho-L-tyrosine at 653, O4'-phospho-L-tyrosine at 654, O4'-phospho-L-tyrosine at 730, O4'-phospho-L-tyrosine at 766, O4'-phospho-L-tyrosine at 776
References, PMID: 9139660, 8622701, 11294897, 1379698, 16507368
Leads on, in another pathway, to: Activated FGFR1 binds FLRT1,2,3; Activated FGFR1 binds SHC1; Activated FGFR1 binds FRS3; Activated FGFR1 binds PLCG1; Activated FGFR1 binds FRS2

Members (3): Kal1, bnl, btl

Pathway: FGFR1c ligand binding and activation
Reactome R-DME-190373; GO: fibroblast growth factor receptor signaling pathway (GO:0008543)

Parent pathway: FGFR1 ligand binding and activation

References, PMID: 16597617